One subsystem of EMBL GEMs Mycoplasma iners ATCC 19705, a genome-scale metabolic model of Mycoplasma iners ATCC 19705: 3 reactions and 1 gene.
The model file names no subsystems; reactions are grouped by the subsystem or pathway that their identifiers have in BiGG, VMH, KEGG or MetaCyc, so a group may be only a fragment of its pathway.

- H2O + IMP + Nicotinamide adenine dinucleotide -> H+ + Nicotinamide adenine dinucleotide - reduced + Xanthosine 5'-phosphate in the cytosol. IMP dehydrogenase (EC 1.1.1.205), no gene assigned.
- ATP + L-Glutamine + H2O + Xanthosine 5'-phosphate -> AMP + L-Glutamate + GMP + 2 H+ + Diphosphate in the cytosol. GMP synthase (EC 6.3.5.2), no gene assigned.
- DATP + GMP <-> DADP + GDP in the cytosol. Guanylate kinase  GMPdATP (EC 2.7.4.8), encoded by WP_029512915.1.

Subsystem: Purine and Pyrimidine Biosynthesis